cycloartenol biosynthesis

Organism: Micromonas pusilla CCMP1545
Source: MpusillaCyc enzyme list, placed on PMN pathways by enzyme name (computationally predicted pathway/genome database)

Reactions in order:
1. (3S)-2,3-epoxy-2,3-dihydrosqualene => cycloartenol (EC 5.4.99.8; CYCLOARTENOL-SYNTHASE-RXN)
   enzyme: cycloartenol synthase, encoded by MICPUC2.GENEWISE1.C_20253

Genes (1): MICPUC2.GENEWISE1.C_20253

Identifier: PWY-8028
Pathway class: Sterol Biosynthesis; Triterpenoid Biosynthesis
Linked pathways: cycloartenol -> ergosterol biosynthesis II; (3S)-2,3-epoxy-2,3-dihydrosqualene -> epoxysqualene biosynthesis
Evidence in the reference record: experimental
References: PMID 18154734

Summary (from the reference record of this pathway):
Oxidosqualene cyclases (OSCs) are among the most conserved sterol bosynthetic enzymes at the sequence level, and homologues have been detected in all species capable of sterol synthesis. There are two main types of sterols-producing OSCs based on the end product of the cyclization: EC 5.4.99.7, lanosterol synthase, which is found in animals, fungi, choanozoa, trypanosomatids, dinoflagellates, and some bacteria such as Methylococcus capsulatus; and EC 5.4.99.8, cycloartenol synthase, which is found in higher plants, red and green algae, amoebozoa, diatoms, euglenids, heterolobosea and some bacteria such as Stigmatella aurantiaca (see cycloartenol biosynthesis) [PMID 12519197, 24596261]. A rare third type is EC 5.4.99.47, parkeol synthase [PMID 21526825]. The reaction catalyzed by OSCs is remarkably complex [PMID 16754609]. The key steps in the cyclization include: 1. Positioning of squalene 2,3-epoxide in a prefolded configuration within the active site. 2. Protonation of the epoxide group by a catalytic acid. 3. Ring formation, during which cation intermediates are stabilized by cation–π interactions with aromatic residues of the active site, followed by migration of the cation out to C20. 4. Skeletal rearrangement via hydride- and methyl-shifts (largely spontaneous) as the proton migrates back to a region of high π-electron density around the B/C rings. 5. Deprotonation by basic residues to quench the final protosteryl cation; the position of the deprotonation determines the OSC product (lanosterol versus cycloartenol). It has been proposed that the ancestral sterol biosynthesis pathway produced cycloartenol as a final product, and that the evolution of the pathway beyond cycloartenol took place only as a result of the rising concentrations of oxygen in the atmosphere following the onset of photosynthesis [PMID 9383366].
